One subsystem of EMBL GEMs Kribbella flavida DSM 17836, a genome-scale metabolic model of Kribbella flavida DSM 17836: 3 reactions and 5 genes.
The model file names no subsystems; reactions are grouped by the subsystem or pathway that their identifiers have in BiGG, VMH, KEGG or MetaCyc, so a group may be only a fragment of its pathway.

reaction | equation | compartment | EC | gene rule | PMID
L-alanine dehydrogenase | L-Alanine + H2O + NAD+ -> H+ + NADH + Ammonium + Pyruvate | cytosol | 1.4.1.1 | WP_012922689.1 | -
Pyridoxal-5-phosphate synthase | Glyceraldehyde 3-phosphate + L-Glutamine + Alpha-D-Ribose 5-phosphate -> L-Glutamate + H+ + 3 H2O + Phosphate + Pyridoxal 5'-phosphate | cytosol | - | WP_012921996.1 and WP_012922012.1 | -
Ornithine transacetylase | N2-Acetyl-L-ornithine + L-Glutamate <-> N-Acetyl-L-glutamate + Ornithine | cytosol | 2.3.1.35 | WP_012921222.1 or WP_012923002.1 | -

Subsystem: Amino Acid Metabolism